AGORA2 Haemophilus parahaemolyticus HK385: Folate metabolism
Organism: Haemophilus parahaemolyticus HK385
19 reactions and 13 genes.
Reactions are grouped by the subsystem they have in other AGORA2 strains.

1. 4-amino-4-deoxychorismate synthase, EC 2.6.1.85
   chorismate + L-glutamine => 4-amino-4-deoxychorismate + L-glutamate  (cytoplasm)
   Genes: HMPREF1050_RS04310 or HMPREF1050_RS05560 or HMPREF1050_RS06385

2. 4-aminobenzoate synthase, EC 4.1.3.38
   4-amino-4-deoxychorismate => 4-Aminobenzoate + H+ + Pyruvate  (cytoplasm)
   Genes: HMPREF1050_RS06380

3. dihydropteroate synthase, EC 2.5.1.15
   2-Amino-4-hydroxy-6-hydroxymethyl-7,8-dihydropteridine + 4-Aminobenzoate => Dihydropteroate + H2O  (cytoplasm)
   Genes: HMPREF1050_RS07650

4. dihydrofolate synthase, EC 6.3.2.12
   ATP + Dihydropteroate + L-glutamate => ADP + 7,8-Dihydrofolate + H+ + phosphate  (cytoplasm)
   Genes: HMPREF1050_RS02305 and HMPREF1050_RS02305

5. dihydrofolate reductase, EC 1.5.1.3
   7,8-Dihydrofolate + NADP+ <=> Folate + NADPH  (cytoplasm)
   Genes: HMPREF1050_RS08745

6. Dihydrofolate Reductase, EC 1.5.1.3
   7,8-Dihydrofolate + H+ + NADPH <=> NADP+ + 5,6,7,8-Tetrahydrofolate  (cytoplasm)
   Genes: HMPREF1050_RS08745

7. TetrahydrofolateL-glutamate gamma-ligase (ADP-forming), EC 6.3.2.17
   ATP + L-glutamate + 5,6,7,8-Tetrahydrofolate => ADP + H+ + phosphate + Tetrahydrofolyl-[Glu](2)  (cytoplasm)
   Genes: HMPREF1050_RS02305 and HMPREF1050_RS02305

8. dihydropteroate synthase, EC 2.5.1.15
   2-Amino-4-hydroxy-6-hydroxymethyl-7,8-dihydropteridine diphosphate + 4-Aminobenzoate => Dihydropteroate + Diphosphate  (cytoplasm)
   Genes: HMPREF1050_RS07650

9. Folylpolyglutamate Synthetase (10Fthf), EC 6.3.2.17
   10-Formyltetrahydrofolate + ATP + 4 L-glutamate => 10-formyltetrahydrofolate-[Glu](5) + ADP + 3 H2O + H+ + phosphate  (cytoplasm)
   Genes: HMPREF1050_RS02305 and HMPREF1050_RS02305

10. dihydroneopterin aldolase, EC 4.1.2.25
   Dihydroneopterin => 2-Amino-4-hydroxy-6-hydroxymethyl-7,8-dihydropteridine + glycolaldehyde  (cytoplasm)
   Genes: HMPREF1050_RS06420

11. 2-amino-4-hydroxy-6-hydroxymethyldihydropteridine diphosphokinase, EC 2.7.6.3
   2-Amino-4-hydroxy-6-hydroxymethyl-7,8-dihydropteridine + ATP => 2-Amino-4-hydroxy-6-hydroxymethyl-7,8-dihydropteridine diphosphate + AMP + H+  (cytoplasm)
   Genes: HMPREF1050_RS09660

12. 5-Formethyltetrahydrofolate Cyclo-Ligase, EC 6.3.3.2
   5-formyltetrahydrofolate(2-) + ATP => ADP + 5,10-Methenyltetrahydrofolate + phosphate  (cytoplasm)
   Genes: HMPREF1050_RS06820

13. Methenyltetrahydrofolate Cyclohydrolase, EC 3.5.4.9
   H2O + 5,10-Methenyltetrahydrofolate <=> 10-Formyltetrahydrofolate + H+  (cytoplasm)
   Genes: HMPREF1050_RS04180 and HMPREF1050_RS04180

14. Methylenetetrahydrofolate Dehydrogenase (NADP), EC 1.5.1.5
   5,10-Methylenetetrahydrofolate + NADP+ <=> 5,10-Methenyltetrahydrofolate + NADPH  (cytoplasm)
   Genes: HMPREF1050_RS04180 and HMPREF1050_RS04180

15. methylenetetrahydrofolate reductase NADPH2, EC 1.5.1.20
   5-Methyltetrahydrofolate + NADP+ <=> 2 H+ + 5,10-Methylenetetrahydrofolate + NADPH  (cytoplasm)
   Genes: HMPREF1050_RS02710

16. GTP 7, 8-8, 9-Dihydrolase, EC 3.5.4.16
   GTP + H2O => Formamidopyrimidine nucleoside triphosphate  (cytoplasm)
   Genes: HMPREF1050_RS01595

17. Formamidopyrimidine Nucleoside Triphosphate 7, 8-8, 9-Dihydrolase, EC 3.5.4.16
   Formamidopyrimidine nucleoside triphosphate + H2O => 2,5-Diaminopyrimidine nucleoside triphosphate + Formate + H+  (cytoplasm)
   Genes: HMPREF1050_RS01595

18. GTP 7, 8-8, 9-Dihydrolase, EC 3.5.4.16
   2,5-Diaminopyrimidine nucleoside triphosphate => 2,5-Diamino-6-(5-triphosphoryl-3,4-trihydroxy-2-oxopentyl)- amino-4-oxopyrimidine  (cytoplasm)
   Genes: HMPREF1050_RS01595

19. 2-Amino-4-Hydroxy-6- (Erythro-1, 2, 3-Trihydroxypropyl) Dihydropteridine Triphosphate 7, 8-8, 9-Dihydrolase, EC 3.5.4.16
   7,8-dihydroneopterin 3-triphosphate(4-) + H2O => 2,5-Diamino-6-(5-triphosphoryl-3,4-trihydroxy-2-oxopentyl)- amino-4-oxopyrimidine  (cytoplasm)
   Genes: HMPREF1050_RS01595

Genes: HMPREF1050_RS06380, HMPREF1050_RS04310, HMPREF1050_RS05560, HMPREF1050_RS06385, HMPREF1050_RS08745, HMPREF1050_RS02305, HMPREF1050_RS06420, HMPREF1050_RS07650, HMPREF1050_RS06820, HMPREF1050_RS09660, HMPREF1050_RS02710, HMPREF1050_RS04180, HMPREF1050_RS01595